Organism: Amborella trichopoda
Source: MapMan bin assignment (PLAZA 5.0)

Genes assigned to this bin (1):
- ATR1128G067

MapMan bin: Solute transport > carrier-mediated transport > MPC pyruvate carrier complex > component MPC2
Identifier: 24.2.22.2
Parent bin: Solute transport > carrier-mediated transport > MPC pyruvate carrier complex
